# Cell wall organisation > pectin > rhamnogalacturonan II

Organism: Hordeum vulgare
Source: MapMan bin assignment (PLAZA 5.0)

Cell wall organisation > pectin > rhamnogalacturonan II > biosynthesis (6):
- Horvu_MOREX_6H01G169600
- Horvu_MOREX_4H01G180700
- Horvu_MOREX_2H01G095100
- Horvu_MOREX_2H01G107200
- Horvu_MOREX_1H01G359500
- Horvu_MOREX_1H01G560200

Identifier: 21.3.3
Parent bin: Cell wall organisation > pectin
Child terms with annotated genes: Cell wall organisation > pectin > rhamnogalacturonan II > biosynthesis (6)
